ABC transporters in Kluyveromyces lactis
Subsystem of ecModel_batch_improved (Yeast-Species-GEMs, ec_Kluyveromyces_lactis_GEM), a genome-scale metabolic model of Kluyveromyces lactis. It holds 10 reactions and 2 genes.

1. fatty acyl-CoA transport via ABC system (C12:0) (r_2219)
   ATP [cytoplasm] + H2O [cytoplasm] + lauroyl-CoA [cytoplasm] -> ADP [cytoplasm] + H+ [cytoplasm] + lauroyl-CoA [peroxisome] + phosphate [cytoplasm]
   Genes: Q6CWP3_KLULA and Q6CKD6_KLULA

2. fatty acyl-CoA transport via ABC system (C14:0) (r_2220)
   ATP [cytoplasm] + H2O [cytoplasm] + myristoyl-CoA [cytoplasm] -> ADP [cytoplasm] + H+ [cytoplasm] + myristoyl-CoA [peroxisome] + phosphate [cytoplasm]
   Genes: Q6CWP3_KLULA and Q6CKD6_KLULA

3. fatty acyl-CoA transport via ABC system (C16:0) (r_2221)
   ATP [cytoplasm] + H2O [cytoplasm] + palmitoyl-CoA [cytoplasm] -> ADP [cytoplasm] + H+ [cytoplasm] + palmitoyl-CoA [peroxisome] + phosphate [cytoplasm]
   Genes: Q6CWP3_KLULA and Q6CKD6_KLULA

4. fatty acyl-CoA transport via ABC system (C16:1) (r_2222)
   ATP [cytoplasm] + H2O [cytoplasm] + palmitoleoyl-CoA(4-) [cytoplasm] -> ADP [cytoplasm] + H+ [cytoplasm] + phosphate [cytoplasm] + palmitoleoyl-CoA(4-) [peroxisome]
   Genes: Q6CWP3_KLULA and Q6CKD6_KLULA

5. fatty acyl-CoA transport via ABC system (C18:0) (r_2223)
   ATP [cytoplasm] + H2O [cytoplasm] + stearoyl-CoA [cytoplasm] -> ADP [cytoplasm] + H+ [cytoplasm] + phosphate [cytoplasm] + stearoyl-CoA [peroxisome]
   Genes: Q6CWP3_KLULA and Q6CKD6_KLULA

6. fatty acyl-CoA transport via ABC system (C18:1) (r_2224)
   ATP [cytoplasm] + H2O [cytoplasm] + oleoyl-CoA [cytoplasm] -> ADP [cytoplasm] + H+ [cytoplasm] + oleoyl-CoA [peroxisome] + phosphate [cytoplasm]
   Genes: Q6CWP3_KLULA and Q6CKD6_KLULA

7. fatty acyl-CoA transport via ABC system (C20:0) (r_2225)
   ATP [cytoplasm] + H2O [cytoplasm] + icosanoyl-CoA [cytoplasm] -> ADP [cytoplasm] + H+ [cytoplasm] + phosphate [cytoplasm] + icosanoyl-CoA [peroxisome]
   Genes: Q6CWP3_KLULA and Q6CKD6_KLULA

8. fatty acyl-CoA transport via ABC system (C22:0) (r_2226)
   ATP [cytoplasm] + H2O [cytoplasm] + docosanoyl-CoA [cytoplasm] -> ADP [cytoplasm] + H+ [cytoplasm] + phosphate [cytoplasm] + docosanoyl-CoA [peroxisome]
   Genes: Q6CWP3_KLULA and Q6CKD6_KLULA

9. fatty acyl-CoA transport via ABC system (C24:0) (r_2227)
   ATP [cytoplasm] + H2O [cytoplasm] + tetracosanoyl-CoA [cytoplasm] -> ADP [cytoplasm] + H+ [cytoplasm] + phosphate [cytoplasm] + tetracosanoyl-CoA [peroxisome]
   Genes: Q6CWP3_KLULA and Q6CKD6_KLULA

10. fatty acyl-CoA transport via ABC system (C26:0) (r_2228)
   ATP [cytoplasm] + H2O [cytoplasm] + hexacosanoyl-CoA [cytoplasm] -> ADP [cytoplasm] + H+ [cytoplasm] + hexacosanoyl-CoA [peroxisome] + phosphate [cytoplasm]
   Genes: Q6CWP3_KLULA and Q6CKD6_KLULA

Genes: Q6CWP3_KLULA, Q6CKD6_KLULA